Pathway: Fatty acid biosynthesis - Pseudonaja textilis (eastern brown snake)
KEGG pathway ptex00061
Organism: Pseudonaja textilis (eastern brown snake) (Eukaryotes > Animals > Reptiles > Squamata)
The steps and any description are KEGG's general ones. This genome's genes are matched to them by orthology.
Class: Metabolism > Lipid metabolism

Fatty acid biosynthesis, elongation (module M00083, complete in this genome)
1. Acetyl-[acyl-carrier protein] + Malonyl-[acyl-carrier protein] => Acetoacetyl-[acp]. Acetyl-[acyl-carrier protein] + Malonyl-[acyl-carrier protein] <=> Acetoacetyl-[acp] + CO2 + Acyl-carrier protein (R04355, EC 2.3.1.179, 2.3.1.85). Catalysed by fatty acid synthase, animal type: FASN (113437083); 3-oxoacyl-[acyl-carrier-protein] synthase II: OXSM (113441251).
2. Acetoacetyl-[acp] <=> (3R)-3-Hydroxybutanoyl-[acyl-carrier protein]. (3R)-3-Hydroxybutanoyl-[acyl-carrier protein] + NADP+ <=> Acetoacetyl-[acp] + NADPH + H+ (R04533, EC 2.3.1.85, 1.1.1.-). Catalysed by fatty acid synthase, animal type: FASN; carbonyl reductase 4 / 3-oxoacyl-[acyl-carrier protein] reductase beta subunit: CBR4 (113435728).
3. (3R)-3-Hydroxybutanoyl-[acyl-carrier protein] <=> But-2-enoyl-[acyl-carrier protein]. (3R)-3-Hydroxybutanoyl-[acyl-carrier protein] <=> But-2-enoyl-[acyl-carrier protein] + H2O (R04428, EC 2.3.1.85, 4.2.1.-). Catalysed by fatty acid synthase, animal type: FASN; 3-hydroxyacyl-thioester dehydratase, animal type: HTD2 (113449587).
4. But-2-enoyl-[acyl-carrier protein] <=> Butyryl-[acp]. Butyryl-[acp] + NADP+ <=> But-2-enoyl-[acyl-carrier protein] + NADPH + H+ (R04430, EC 2.3.1.85, 1.3.1.-). Catalysed by fatty acid synthase, animal type: FASN; mitochondrial enoyl-[acyl-carrier protein] reductase / trans-2-enoyl-CoA reductase: MECR (113437471).
5. Butyryl-[acp] + Malonyl-[acyl-carrier protein] => 3-Oxohexanoyl-[acp]. Butyryl-[acp] + Malonyl-[acyl-carrier protein] <=> 3-Oxohexanoyl-[acp] + CO2 + Acyl-carrier protein (R04952, EC 2.3.1.179, 2.3.1.85). Catalysed by fatty acid synthase, animal type: FASN; 3-oxoacyl-[acyl-carrier-protein] synthase II: OXSM.
6. 3-Oxohexanoyl-[acp] <=> (3R)-3-Hydroxyhexanoyl-[acyl-carrier protein]. (3R)-3-Hydroxyhexanoyl-[acyl-carrier protein] + NADP+ <=> 3-Oxohexanoyl-[acp] + NADPH + H+ (R04953, EC 2.3.1.85, 1.1.1.-). Catalysed by fatty acid synthase, animal type: FASN; carbonyl reductase 4 / 3-oxoacyl-[acyl-carrier protein] reductase beta subunit: CBR4.
7. (3R)-3-Hydroxyhexanoyl-[acyl-carrier protein] <=> trans-Hex-2-enoyl-[acp]. (3R)-3-Hydroxyhexanoyl-[acyl-carrier protein] <=> trans-Hex-2-enoyl-[acp] + H2O (R04954, EC 2.3.1.85, 4.2.1.-). Catalysed by fatty acid synthase, animal type: FASN; 3-hydroxyacyl-thioester dehydratase, animal type: HTD2.
8. trans-Hex-2-enoyl-[acp] <=> Hexanoyl-[acp]. Hexanoyl-[acp] + NADP+ <=> trans-Hex-2-enoyl-[acp] + NADPH + H+ (R04956, EC 2.3.1.85, 1.3.1.-). Catalysed by fatty acid synthase, animal type: FASN; mitochondrial enoyl-[acyl-carrier protein] reductase / trans-2-enoyl-CoA reductase: MECR.
9. Hexanoyl-[acp] + Malonyl-[acyl-carrier protein] => 3-Oxooctanoyl-[acp]. Hexanoyl-[acp] + Malonyl-[acyl-carrier protein] <=> 3-Oxooctanoyl-[acp] + CO2 + Acyl-carrier protein (R04957, EC 2.3.1.179, 2.3.1.85). Catalysed by fatty acid synthase, animal type: FASN; 3-oxoacyl-[acyl-carrier-protein] synthase II: OXSM.
10. 3-Oxooctanoyl-[acp] <=> (3R)-3-Hydroxyoctanoyl-[acyl-carrier protein]. (3R)-3-Hydroxyoctanoyl-[acyl-carrier protein] + NADP+ <=> 3-Oxooctanoyl-[acp] + NADPH + H+ (R04536, EC 2.3.1.85, 1.1.1.-). Catalysed by fatty acid synthase, animal type: FASN; carbonyl reductase 4 / 3-oxoacyl-[acyl-carrier protein] reductase beta subunit: CBR4.
11. (3R)-3-Hydroxyoctanoyl-[acyl-carrier protein] <=> trans-Oct-2-enoyl-[acp]. (3R)-3-Hydroxyoctanoyl-[acyl-carrier protein] <=> trans-Oct-2-enoyl-[acp] + H2O (R04537, EC 2.3.1.85, 4.2.1.-). Catalysed by fatty acid synthase, animal type: FASN; 3-hydroxyacyl-thioester dehydratase, animal type: HTD2.
12. trans-Oct-2-enoyl-[acp] <=> Octanoyl-[acp]. Octanoyl-[acp] + NADP+ <=> trans-Oct-2-enoyl-[acp] + NADPH + H+ (R04959, EC 2.3.1.85, 1.3.1.-). Catalysed by fatty acid synthase, animal type: FASN; mitochondrial enoyl-[acyl-carrier protein] reductase / trans-2-enoyl-CoA reductase: MECR.
13. Octanoyl-[acp] + Malonyl-[acyl-carrier protein] => 3-Oxodecanoyl-[acp]. Octanoyl-[acp] + Malonyl-[acyl-carrier protein] <=> 3-Oxodecanoyl-[acp] + CO2 + Acyl-carrier protein (R04960, EC 2.3.1.179, 2.3.1.85). Catalysed by fatty acid synthase, animal type: FASN; 3-oxoacyl-[acyl-carrier-protein] synthase II: OXSM.
14. 3-Oxodecanoyl-[acp] <=> (3R)-3-Hydroxydecanoyl-[acyl-carrier protein]. (3R)-3-Hydroxydecanoyl-[acyl-carrier protein] + NADP+ <=> 3-Oxodecanoyl-[acp] + NADPH (R04534, EC 2.3.1.85, 1.1.1.-). Catalysed by fatty acid synthase, animal type: FASN; carbonyl reductase 4 / 3-oxoacyl-[acyl-carrier protein] reductase beta subunit: CBR4.
15. (3R)-3-Hydroxydecanoyl-[acyl-carrier protein] <=> trans-Dec-2-enoyl-[acp]. (3R)-3-Hydroxydecanoyl-[acyl-carrier protein] <=> trans-Dec-2-enoyl-[acp] + H2O (R04535, EC 2.3.1.85, 4.2.1.-). Catalysed by fatty acid synthase, animal type: FASN; 3-hydroxyacyl-thioester dehydratase, animal type: HTD2.
16. trans-Dec-2-enoyl-[acp] <=> Decanoyl-[acp]. Decanoyl-[acp] + NADP+ <=> trans-Dec-2-enoyl-[acp] + NADPH + H+ (R04962, EC 2.3.1.85, 1.3.1.-). Catalysed by fatty acid synthase, animal type: FASN; mitochondrial enoyl-[acyl-carrier protein] reductase / trans-2-enoyl-CoA reductase: MECR.
17. Decanoyl-[acp] + Malonyl-[acyl-carrier protein] => 3-Oxododecanoyl-[acp]. Decanoyl-[acp] + Malonyl-[acyl-carrier protein] <=> 3-Oxododecanoyl-[acp] + CO2 + Acyl-carrier protein (R04963, EC 2.3.1.179, 2.3.1.85). Catalysed by fatty acid synthase, animal type: FASN; 3-oxoacyl-[acyl-carrier-protein] synthase II: OXSM.
18. 3-Oxododecanoyl-[acp] <=> (3R)-3-Hydroxydodecanoyl-[acyl-carrier protein]. (3R)-3-Hydroxydodecanoyl-[acyl-carrier protein] + NADP+ <=> 3-Oxododecanoyl-[acp] + NADPH + H+ (R04964, EC 2.3.1.85, 1.1.1.-). Catalysed by fatty acid synthase, animal type: FASN; carbonyl reductase 4 / 3-oxoacyl-[acyl-carrier protein] reductase beta subunit: CBR4.
19. (3R)-3-Hydroxydodecanoyl-[acyl-carrier protein] <=> trans-Dodec-2-enoyl-[acp]. (3R)-3-Hydroxydodecanoyl-[acyl-carrier protein] <=> trans-Dodec-2-enoyl-[acp] + H2O (R04965, EC 2.3.1.85, 4.2.1.-). Catalysed by fatty acid synthase, animal type: FASN; 3-hydroxyacyl-thioester dehydratase, animal type: HTD2.
20. trans-Dodec-2-enoyl-[acp] <=> Dodecanoyl-[acyl-carrier protein]. Dodecanoyl-[acyl-carrier protein] + NADP+ <=> trans-Dodec-2-enoyl-[acp] + NADPH + H+ (R04725, EC 2.3.1.85, 1.3.1.-). Catalysed by fatty acid synthase, animal type: FASN; mitochondrial enoyl-[acyl-carrier protein] reductase / trans-2-enoyl-CoA reductase: MECR.
21. Dodecanoyl-[acyl-carrier protein] + Malonyl-[acyl-carrier protein] => 3-Oxotetradecanoyl-[acp]. Dodecanoyl-[acyl-carrier protein] + Malonyl-[acyl-carrier protein] <=> 3-Oxotetradecanoyl-[acp] + CO2 + Acyl-carrier protein (R04726, EC 2.3.1.179, 2.3.1.85). Catalysed by fatty acid synthase, animal type: FASN; 3-oxoacyl-[acyl-carrier-protein] synthase II: OXSM.
22. 3-Oxotetradecanoyl-[acp] <=> (3R)-3-Hydroxytetradecanoyl-[acyl-carrier protein]. (3R)-3-Hydroxytetradecanoyl-[acyl-carrier protein] + NADP+ <=> 3-Oxotetradecanoyl-[acp] + NADPH + H+ (R04566, EC 2.3.1.85, 1.1.1.-). Catalysed by fatty acid synthase, animal type: FASN; carbonyl reductase 4 / 3-oxoacyl-[acyl-carrier protein] reductase beta subunit: CBR4.
23. (3R)-3-Hydroxytetradecanoyl-[acyl-carrier protein] <=> trans-Tetradec-2-enoyl-[acp]. (3R)-3-Hydroxytetradecanoyl-[acyl-carrier protein] <=> trans-Tetradec-2-enoyl-[acp] + H2O (R04568, EC 2.3.1.85, 4.2.1.-). Catalysed by fatty acid synthase, animal type: FASN; 3-hydroxyacyl-thioester dehydratase, animal type: HTD2.
24. trans-Tetradec-2-enoyl-[acp] <=> Tetradecanoyl-[acp]. Tetradecanoyl-[acp] + NADP+ <=> trans-Tetradec-2-enoyl-[acp] + NADPH + H+ (R04967, EC 2.3.1.85, 1.3.1.-). Catalysed by fatty acid synthase, animal type: FASN; mitochondrial enoyl-[acyl-carrier protein] reductase / trans-2-enoyl-CoA reductase: MECR.
25. Tetradecanoyl-[acp] + Malonyl-[acyl-carrier protein] => 3-Oxohexadecanoyl-[acp]. Tetradecanoyl-[acp] + Malonyl-[acyl-carrier protein] <=> 3-Oxohexadecanoyl-[acp] + CO2 + Acyl-carrier protein (R04968, EC 2.3.1.179, 2.3.1.85). Catalysed by fatty acid synthase, animal type: FASN; 3-oxoacyl-[acyl-carrier-protein] synthase II: OXSM.
26. 3-Oxohexadecanoyl-[acp] <=> (3R)-3-Hydroxypalmitoyl-[acyl-carrier protein]. (3R)-3-Hydroxypalmitoyl-[acyl-carrier protein] + NADP+ <=> 3-Oxohexadecanoyl-[acp] + NADPH + H+ (R04543, EC 2.3.1.85, 1.1.1.-). Catalysed by fatty acid synthase, animal type: FASN; carbonyl reductase 4 / 3-oxoacyl-[acyl-carrier protein] reductase beta subunit: CBR4.
27. (3R)-3-Hydroxypalmitoyl-[acyl-carrier protein] <=> trans-Hexadec-2-enoyl-[acp]. (3R)-3-Hydroxypalmitoyl-[acyl-carrier protein] <=> trans-Hexadec-2-enoyl-[acp] + H2O (R04544, EC 2.3.1.85, 4.2.1.-). Catalysed by fatty acid synthase, animal type: FASN; 3-hydroxyacyl-thioester dehydratase, animal type: HTD2.
28. trans-Hexadec-2-enoyl-[acp] <=> Hexadecanoyl-[acp]. Hexadecanoyl-[acp] + NADP+ <=> trans-Hexadec-2-enoyl-[acp] + NADPH + H+ (R04970, EC 2.3.1.85, 1.3.1.-). Catalysed by fatty acid synthase, animal type: FASN; mitochondrial enoyl-[acyl-carrier protein] reductase / trans-2-enoyl-CoA reductase: MECR.

Fatty acid biosynthesis, initiation (module M00082, complete in this genome)
1. Acetyl-CoA <=> Malonyl-CoA. ATP + Acetyl-CoA + HCO3- <=> ADP + Orthophosphate + Malonyl-CoA (R00742, EC 6.4.1.2). Catalysed by acetyl-CoA carboxylase / biotin carboxylase 2: ACACB (113448653); acetyl-CoA carboxylase / biotin carboxylase 1: ACACA (113442592).
2. Malonyl-CoA => Malonyl-[acyl-carrier protein]. Malonyl-CoA + Acyl-carrier protein <=> CoA + Malonyl-[acyl-carrier protein] (R01626, EC 2.3.1.39, 2.3.1.85). Catalysed by [acyl-carrier-protein] S-malonyltransferase: MCAT (113437630); fatty acid synthase, animal type: FASN.
3. From the substrate of step 1: Acetyl-CoA => Acetyl-[acyl-carrier protein]. Acetyl-CoA + Acyl-carrier protein <=> CoA + Acetyl-[acyl-carrier protein] (R01624, EC 2.3.1.85). Catalysed by fatty acid synthase, animal type: FASN.
4. Acetyl-[acyl-carrier protein] + Malonyl-[acyl-carrier protein] => Acetoacetyl-[acp]. Reaction R04355 (FASN, OXSM), as in step 1 of module M00083.

Further reactions
- Hexadecanoic acid => Palmitoyl-CoA. ATP + Hexadecanoic acid + CoA <=> AMP + Palmitoyl-CoA + Diphosphate (R01280, EC 6.2.1.3). Catalysed by long-chain-fatty-acid---CoA ligase: ACSL6 (113433505), ACSL1 (113434638), ACSL3 (113436847), ACSL4 (113437885), ACSL5 (113439107); long-chain-fatty-acid---CoA ligase: ACSBG1 (113442158), ACSBG2 (113451108).
- Acyl-[acyl-carrier protein] + Malonyl-[acyl-carrier protein] => 3-Oxoacyl-[acyl-carrier protein]. Acyl-[acyl-carrier protein] + Malonyl-[acyl-carrier protein] <=> 3-Oxoacyl-[acyl-carrier protein] + CO2 + Acyl-carrier protein (R02768, EC 2.3.1.179). Catalysed by 3-oxoacyl-[acyl-carrier-protein] synthase II: OXSM.
- 3-Oxoacyl-[acyl-carrier protein] <=> (3R)-3-Hydroxyacyl-[acyl-carrier protein]. (3R)-3-Hydroxyacyl-[acyl-carrier protein] + NADP+ <=> 3-Oxoacyl-[acyl-carrier protein] + NADPH + H+ (R02767, EC 1.1.1.-). Catalysed by carbonyl reductase 4 / 3-oxoacyl-[acyl-carrier protein] reductase beta subunit: CBR4.
- (3R)-3-Hydroxyacyl-[acyl-carrier protein] <=> trans-2,3-Dehydroacyl-[acyl-carrier protein]. (3R)-3-Hydroxyacyl-[acyl-carrier protein] <=> trans-2,3-Dehydroacyl-[acyl-carrier protein] + H2O (R10208, EC 4.2.1.-). Catalysed by 3-hydroxyacyl-thioester dehydratase, animal type: HTD2.
- trans-2,3-Dehydroacyl-[acyl-carrier protein] <=> Acyl-[acyl-carrier protein]. Acyl-[acyl-carrier protein] + NADP+ <=> trans-2,3-Dehydroacyl-[acyl-carrier protein] + NADPH + H+ (R01404, EC 1.3.1.-). Catalysed by fatty acid synthase, animal type: FASN; mitochondrial enoyl-[acyl-carrier protein] reductase / trans-2-enoyl-CoA reductase: MECR.
- Hexadecanoyl-[acp] + Malonyl-[acyl-carrier protein] => 3-Oxostearoyl-[acp]. Hexadecanoyl-[acp] + Malonyl-[acyl-carrier protein] <=> 3-Oxostearoyl-[acp] + Acyl-carrier protein + CO2 (R07762, EC 2.3.1.179). Catalysed by 3-oxoacyl-[acyl-carrier-protein] synthase II: OXSM.
- Tetradecanoyl-[acp] => Tetradecanoic acid. Tetradecanoyl-[acp] + H2O <=> Acyl-carrier protein + Tetradecanoic acid (R08159, EC 3.1.2.14). Catalysed by fatty acid synthase, animal type: FASN.
- Hexadecanoyl-[acp] => Hexadecanoic acid. Hexadecanoyl-[acp] + H2O <=> Acyl-carrier protein + Hexadecanoic acid (R01706, EC 2.3.1.85). Catalysed by fatty acid synthase, animal type: FASN.
- Malonyl-CoA + Acetyl-CoA => Long-chain fatty acid. Acetyl-CoA + n Malonyl-CoA + 2n NADPH + 2n H+ <=> Long-chain fatty acid + n CO2 + 2n NADP+ + (n+1) CoA + n H2O (R05188, EC 2.3.1.85). Catalysed by fatty acid synthase, animal type: FASN.
- Long-chain fatty acid => Long-chain acyl-CoA. ATP + Long-chain fatty acid + CoA <=> AMP + Diphosphate + Long-chain acyl-CoA (R00390, EC 6.2.1.3). Catalysed by long-chain-fatty-acid---CoA ligase: ACSL6, ACSL1, ACSL3, ACSL4, ACSL5; long-chain-fatty-acid---CoA ligase: ACSBG1, ACSBG2.
- Malonate => Malonyl-CoA. ATP + Malonate + CoA <=> AMP + Diphosphate + Malonyl-CoA (R12300, EC 6.2.1.76, 6.2.1.-). Catalysed by malonyl-CoA/methylmalonyl-CoA synthetase: ACSF3 (113448911).

Modules complete in this genome
- beta-Oxidation, acyl-CoA synthesis (M00086)
- Fatty acid biosynthesis, initiation (M00082)
- Fatty acid biosynthesis, elongation (M00083)
